L-cysteine biosynthesis in Iodidimonas gelatinilytica

Class: Amino-acid biosynthesis. Proteins placed by automatic annotation (unreviewed entries).

Sub-pathway: L-cysteine from L-serine
Step 2 of 2: cysteine synthase (EC 2.5.1.47). Genes: cysK (JCM17845_28100, A0A5A7N2H3)
  O-acetyl-L-serine + hydrogen sulfide = L-cysteine + acetate [RHEA:14829]
